Heme biosynthesis in Yoonia vestfoldensis SMR4r

Genome GCF_002158905.1 (Alphaproteobacteria); 10 of 14 orthologous groups present.

- GlnS, Glutamyl-tRNA synthetase (COG0008; EC 6.1.1.17): LOKVESSMR4R_RS02865 (WP_087206219.1, 439 aa), LOKVESSMR4R_RS06150 (WP_087206767.1, 466 aa), LOKVESSMR4R_RS07285 (WP_087207072.1, 273 aa)
- HemB, Delta-aminolevulinic acid dehydratase (porphobilinogen synthase) (COG0113; EC 4.2.1.24): LOKVESSMR4R_RS07360 (WP_087207094.1, 332 aa)
- HemC, Porphobilinogen deaminase (COG0181; EC 2.5.1.61): LOKVESSMR4R_RS03705 (WP_087206361.1, 314 aa)
- HemD, Uroporphyrinogen-III synthase (COG1587; EC 4.2.1.75): LOKVESSMR4R_RS17330 (WP_087211289.1, 238 aa)
- HemE, Uroporphyrinogen-III decarboxylase (COG0407; EC 4.1.1.37): LOKVESSMR4R_RS03700 (WP_087212544.1, 344 aa)
- HemF, Coproporphyrinogen III oxidase, oxygen-dependent (COG0408; EC 1.3.3.3): LOKVESSMR4R_RS03695 (WP_087206360.1, 292 aa)
- HemN, Coproporphyrinogen III oxidase, SAM-dependent (COG0635; EC 1.3.98.3): LOKVESSMR4R_RS06675 (WP_087206871.1, 449 aa), LOKVESSMR4R_RS17740 (WP_087211493.1, 382 aa)
- HemJ, Protoporphyrinogen oxidase HemJ (COG1981; EC 1.3.99.-): LOKVESSMR4R_RS04615 (WP_087206514.1, 169 aa), LOKVESSMR4R_RS17775 (WP_087211510.1, 149 aa)
- HemH, Protoheme ferro-lyase (ferrochelatase) (COG0276; EC 4.99.1.1): LOKVESSMR4R_RS17630 (WP_087211441.1, 362 aa)
- CysG2, Siroheme synthase (precorrin-2 oxidase/ferrochelatase domain) (COG1648; EC 1.3.1.76): LOKVESSMR4R_RS05775 (WP_087206704.1, 463 aa)
Not found in this genome: HemA (COG0373), HemL (COG0001), FldA (COG0716), HemY (COG1232)
